# Purine metabolism - Streptococcus tangpeifui
KEGG pathway stag00230
Organism: Streptococcus tangpeifui (Prokaryotes > Bacteria > Bacilli > Streptococcus)
Derived from the reference map by orthology, which does not show that the pathway is active here.
Only part of this genome's gene assignments is listed here.
Class: Metabolism > Nucleotide metabolism

De novo purine biosynthesis, PRPP + glutamine => IMP (module M00048, complete in this genome):
Step 1: 5-Phospho-alpha-D-ribose 1-diphosphate + L-Glutamine => 5-Phosphoribosylamine. 5-Phosphoribosylamine + Diphosphate + L-Glutamate <=> L-Glutamine + 5-Phospho-alpha-D-ribose 1-diphosphate + H2O (R01072, EC 2.4.2.14). Catalysed by amidophosphoribosyltransferase: purF (ACFSN5_00260).
Step 2: 5-Phosphoribosylamine => 5'-Phosphoribosylglycinamide. ATP + 5-Phosphoribosylamine + Glycine <=> ADP + Orthophosphate + 5'-Phosphoribosylglycinamide (R04144, EC 6.3.4.13). Catalysed by phosphoribosylamine---glycine ligase: purD (ACFSN5_00365).
Step 3: 5'-Phosphoribosylglycinamide => 5'-Phosphoribosyl-N-formylglycinamide. 10-Formyltetrahydrofolate + 5'-Phosphoribosylglycinamide <=> Tetrahydrofolate + 5'-Phosphoribosyl-N-formylglycinamide (R04325, EC 2.1.2.2). Catalysed by phosphoribosylglycinamide formyltransferase 1: purN (ACFSN5_00270).
Step 4: 5'-Phosphoribosyl-N-formylglycinamide => 2-(Formamido)-N1-(5'-phosphoribosyl)acetamidine. Reaction R04463.
Step 5: 2-(Formamido)-N1-(5'-phosphoribosyl)acetamidine => Aminoimidazole ribotide. ATP + 2-(Formamido)-N1-(5'-phosphoribosyl)acetamidine <=> ADP + Orthophosphate + Aminoimidazole ribotide (R04208, EC 6.3.3.1). Catalysed by phosphoribosylformylglycinamidine cyclo-ligase: purM (ACFSN5_00265).
Step 6: Aminoimidazole ribotide => 5-Carboxyamino-1-(5-phospho-D-ribosyl)imidazole. ATP + Aminoimidazole ribotide + HCO3- <=> ADP + Orthophosphate + 5-Carboxyamino-1-(5-phospho-D-ribosyl)imidazole (R07404, EC 6.3.4.18). Catalysed by 5-(carboxyamino)imidazole ribonucleotide synthase: purK (ACFSN5_00380).
Step 7: 5-Carboxyamino-1-(5-phospho-D-ribosyl)imidazole <=> 1-(5-Phospho-D-ribosyl)-5-amino-4-imidazolecarboxylate. Reaction R07405.
Step 8: 1-(5-Phospho-D-ribosyl)-5-amino-4-imidazolecarboxylate <=> 1-(5'-Phosphoribosyl)-5-amino-4-(N-succinocarboxamide)-imidazole. ATP + 1-(5-Phospho-D-ribosyl)-5-amino-4-imidazolecarboxylate + L-Aspartate <=> ADP + Orthophosphate + 1-(5'-Phosphoribosyl)-5-amino-4-(N-succinocarboxamide)-imidazole (R04591, EC 6.3.2.6). Catalysed by phosphoribosylaminoimidazole-succinocarboxamide synthase: purC (ACFSN5_00245).
Step 9: 1-(5'-Phosphoribosyl)-5-amino-4-(N-succinocarboxamide)-imidazole <=> 1-(5'-Phosphoribosyl)-5-amino-4-imidazolecarboxamide. 1-(5'-Phosphoribosyl)-5-amino-4-(N-succinocarboxamide)-imidazole <=> Fumarate + 1-(5'-Phosphoribosyl)-5-amino-4-imidazolecarboxamide (R04559, EC 4.3.2.2). Catalysed by adenylosuccinate lyase: purB (ACFSN5_00405).
Step 10: 1-(5'-Phosphoribosyl)-5-amino-4-imidazolecarboxamide => 1-(5'-Phosphoribosyl)-5-formamido-4-imidazolecarboxamide. 10-Formyltetrahydrofolate + 1-(5'-Phosphoribosyl)-5-amino-4-imidazolecarboxamide <=> Tetrahydrofolate + 1-(5'-Phosphoribosyl)-5-formamido-4-imidazolecarboxamide (R04560, EC 2.1.2.3). Catalysed by phosphoribosylaminoimidazolecarboxamide formyltransferase / IMP cyclohydrolase: purH (ACFSN5_00285).
Step 11: 1-(5'-Phosphoribosyl)-5-formamido-4-imidazolecarboxamide <=> IMP. IMP + H2O <=> 1-(5'-Phosphoribosyl)-5-formamido-4-imidazolecarboxamide (R01127, EC 3.5.4.10). Catalysed by phosphoribosylaminoimidazolecarboxamide formyltransferase / IMP cyclohydrolase: purH.

Deoxyribonucleotide biosynthesis, ADP/GDP/CDP/UDP => dATP/dGTP/dCTP/dUTP (module M00053, complete in this genome):
Step 1: ADP => dADP. dADP + Thioredoxin disulfide + H2O <=> Thioredoxin + ADP (R02017, EC 1.17.4.1). Catalysed by ribonucleoside-diphosphate reductase alpha chain: nrdE (ACFSN5_07070); ribonucleoside-diphosphate reductase beta chain: nrdF (ACFSN5_07075).
Step 2: dADP <=> dATP. ATP + dADP <=> ADP + dATP (R01137, EC 2.7.4.6). Catalysed by nucleoside-diphosphate kinase: ndk (ACFSN5_03555).
Step 3: New starting compound: GDP => dGDP. dGDP + Thioredoxin disulfide + H2O <=> GDP + Thioredoxin (R02019, EC 1.17.4.1). Catalysed by ribonucleoside-diphosphate reductase alpha chain: nrdE; ribonucleoside-diphosphate reductase beta chain: nrdF.
Step 4: dGDP <=> dGTP. ATP + dGDP <=> ADP + dGTP (R01857, EC 2.7.4.6). Catalysed by nucleoside-diphosphate kinase: ndk.
Step 5: New starting compound: CDP => dCDP. dCDP + Thioredoxin disulfide + H2O <=> Thioredoxin + CDP (R02024, EC 1.17.4.1). Catalysed by ribonucleoside-diphosphate reductase alpha chain: nrdE; ribonucleoside-diphosphate reductase beta chain: nrdF.
Step 6: dCDP => dCTP. ATP + dCDP <=> ADP + dCTP (R02326, EC 2.7.4.6). Catalysed by nucleoside-diphosphate kinase: ndk.
Step 7: New starting compound: UDP => dUDP. dUDP + Thioredoxin disulfide + H2O <=> Thioredoxin + UDP (R02018, EC 1.17.4.1). Catalysed by ribonucleoside-diphosphate reductase alpha chain: nrdE; ribonucleoside-diphosphate reductase beta chain: nrdF.
Step 8: dUDP => dUTP. ATP + dUDP <=> ADP + dUTP (R02331, EC 2.7.4.6). Catalysed by nucleoside-diphosphate kinase: ndk.

Adenine ribonucleotide biosynthesis, IMP => ADP,ATP (module M00049, complete in this genome):
Step 1: IMP => N6-(1,2-Dicarboxyethyl)-AMP. Reaction R01135.
Step 2: N6-(1,2-Dicarboxyethyl)-AMP => AMP. N6-(1,2-Dicarboxyethyl)-AMP <=> Fumarate + AMP (R01083, EC 4.3.2.2). Catalysed by adenylosuccinate lyase: purB.
Step 3: AMP <=> ADP. Reaction R00127 or R00333.
Step 4: ADP <=> ATP. ATP + NDP <=> ADP + Nucleoside triphosphate (R00331, EC 2.7.4.6). Catalysed by nucleoside-diphosphate kinase: ndk.

Guanine ribonucleotide biosynthesis, IMP => GDP,GTP (module M00050, partly present):
Step 1: IMP => Xanthosine 5'-phosphate. Reaction R01130.
Step 2: Xanthosine 5'-phosphate => GMP. Reaction R01230 or R01231.
Step 3: GMP <=> GDP. ATP + GMP <=> ADP + GDP (R00332, EC 2.7.4.8). Catalysed by guanylate kinase: gmk (ACFSN5_08890).
Step 4: GDP <=> GTP. ATP + GDP <=> ADP + GTP (R00330, EC 2.7.4.6). Catalysed by nucleoside-diphosphate kinase: ndk.

Further reactions:
Adenosine => Inosine. Adenosine + H2O <=> Inosine + Ammonia (R01560, EC 3.5.4.4). Catalysed by adenosine deaminase: add (ACFSN5_06850).
Inosine <=> Hypoxanthine. Inosine + Orthophosphate <=> Hypoxanthine + alpha-D-Ribose 1-phosphate (R01863, EC 2.4.2.1). Catalysed by purine-nucleoside phosphorylase: deoD (ACFSN5_06645).
Guanosine <=> Guanine. Guanosine + Orthophosphate <=> Guanine + alpha-D-Ribose 1-phosphate (R02147, EC 2.4.2.1). Catalysed by purine-nucleoside phosphorylase: deoD.
Hypoxanthine => IMP. IMP + Diphosphate <=> Hypoxanthine + 5-Phospho-alpha-D-ribose 1-diphosphate (R01132, EC 2.4.2.8). Catalysed by hypoxanthine phosphoribosyltransferase: hpt (ACFSN5_00075).
Adenine <=> Deoxyadenosine. Deoxyadenosine + Orthophosphate <=> Adenine + 2-Deoxy-D-ribose 1-phosphate (R02557, EC 2.4.2.1). Catalysed by purine-nucleoside phosphorylase: deoD.
Deoxyadenosine => Deoxyinosine. Deoxyadenosine + H2O <=> Deoxyinosine + Ammonia (R02556, EC 3.5.4.4). Catalysed by adenosine deaminase: add.
Deoxyinosine <=> Hypoxanthine. Deoxyinosine + Orthophosphate <=> Hypoxanthine + 2-Deoxy-D-ribose 1-phosphate (R02748, EC 2.4.2.1). Catalysed by purine-nucleoside phosphorylase: deoD.
Adenosine <=> Adenine. Adenosine + Orthophosphate <=> Adenine + alpha-D-Ribose 1-phosphate (R01561, EC 2.4.2.1). Catalysed by purine-nucleoside phosphorylase: deoD.
Xanthine => Xanthosine 5'-phosphate. Xanthosine 5'-phosphate + Diphosphate <=> Xanthine + 5-Phospho-alpha-D-ribose 1-diphosphate (R02142, EC 2.4.2.8). Catalysed by hypoxanthine phosphoribosyltransferase: hpt.
Xanthosine <=> Xanthine. Xanthosine + Orthophosphate <=> Xanthine + alpha-D-Ribose 1-phosphate (R02297, EC 2.4.2.1). Catalysed by purine-nucleoside phosphorylase: deoD.
ATP => dATP. ATP + Formate <=> dATP + CO2 + H2O (R11634, EC 1.1.98.6). Catalysed by ribonucleoside-triphosphate reductase (formate): nrdD (ACFSN5_09985).
GMP => IMP. IMP + Ammonia + NADP+ <=> GMP + NADPH + H+ (R01134, EC 1.7.1.7). Catalysed by GMP reductase: guaC (ACFSN5_05405).
Guanine => GMP. GMP + Diphosphate <=> Guanine + 5-Phospho-alpha-D-ribose 1-diphosphate (R01229, EC 2.4.2.8). Catalysed by hypoxanthine phosphoribosyltransferase: hpt.
dGTP => dGMP. dGTP + H2O <=> dGMP + Diphosphate (R01855, EC 3.6.1.-). Catalysed by XTP/dITP diphosphohydrolase: ACFSN5_07475.
dGMP <=> dGDP. ATP + dGMP <=> ADP + dGDP (R02090, EC 2.7.4.8). Catalysed by guanylate kinase: gmk.
N6-Succino-2-amino-2'-deoxyadenylate => dZMP. N6-Succino-2-amino-2'-deoxyadenylate <=> dZMP + Fumarate (R12851, EC 4.3.2.2). Catalysed by adenylosuccinate lyase: purB.
dZMP => dZDP. dZMP + ATP <=> dZDP + ADP (R12852, EC 2.7.4.8). Catalysed by guanylate kinase: gmk.
dZDP => dZTP. dZDP + ATP <=> dZTP + ADP (R12853, EC 2.7.4.6). Catalysed by nucleoside-diphosphate kinase: ndk.
Deoxyguanosine <=> Guanine. Deoxyguanosine + Orthophosphate <=> Guanine + 2-Deoxy-D-ribose 1-phosphate (R01969, EC 2.4.2.1). Catalysed by purine-nucleoside phosphorylase: deoD.
GTP => dGTP. GTP + Formate <=> dGTP + CO2 + H2O (R11633, EC 1.1.98.6). Catalysed by ribonucleoside-triphosphate reductase (formate): nrdD.
IDP <=> ITP. ATP + IDP <=> ADP + ITP (R00722, EC 2.7.4.6). Catalysed by nucleoside-diphosphate kinase: ndk.
ITP => IMP. ITP + H2O <=> IMP + Diphosphate (R00720, EC 3.6.1.66). Catalysed by XTP/dITP diphosphohydrolase: ACFSN5_07475.
XTP => Xanthosine 5'-phosphate. XTP + H2O <=> Xanthosine 5'-phosphate + Diphosphate (R02720, EC 3.6.1.66). Catalysed by XTP/dITP diphosphohydrolase: ACFSN5_07475.
dIDP <=> dITP. ATP + dIDP <=> ADP + dITP (R03530, EC 2.7.4.6). Catalysed by nucleoside-diphosphate kinase: ndk.
dITP => 2'-Deoxyinosine 5'-phosphate. dITP + H2O <=> 2'-Deoxyinosine 5'-phosphate + Diphosphate (R03531, EC 3.6.1.66). Catalysed by XTP/dITP diphosphohydrolase: ACFSN5_07475.

Modules complete in this genome:
De novo purine biosynthesis, PRPP + glutamine => IMP (M00048)
Adenine ribonucleotide biosynthesis, IMP => ADP,ATP (M00049)
Deoxyribonucleotide biosynthesis, ADP/GDP/CDP/UDP => dATP/dGTP/dCTP/dUTP (M00053)
